Organism: Anopheles gambiae. Proteins placed by automatic annotation (unreviewed entries).

Member: non-specific serine/threonine protein kinase (EC 2.7.11.1). Genes: AGAP012134 (A0A1S4H9L6)
  L-seryl-[protein] + ATP = O-phospho-L-seryl-[protein] + ADP + H(+) [RHEA:17989]
  L-threonyl-[protein] + ATP = O-phospho-L-threonyl-[protein] + ADP + H(+) [RHEA:46608]
Other members. Genes: AGAP000339 (A7USH8), AGAP006127 (A7UU20), AGAP003133 (F5HKZ7), D1.6 (F7IUQ9), AGAP029597 (Q7PCP4), 1269842 (Q7PF85), 1279326 (Q7PMB5), AgaP_AGAP011242 (Q7PSQ3), 1269914 (Q7PTA2), 1269468 (Q7PTI4), 1281494 (Q7PUV9), 1281663 (Q7PXP7), 1281040 (Q7PYR3), 1279316 (Q7Q195), 1278598 (Q7Q2I8), 1277163 (Q7Q591), AGAP006041 (Q7Q649), 1275570 (Q7Q8A7), 1269962 (Q7QIZ4), AGAP000171 (A0A1S4G8A2), AGAP000377 (A0A1S4G9F3), AGAP000787 (A0A1S4G9X8), AGAP000903 (A0A1S4GAD6), AGAP000797 (A0A1S4GAL8), AGAP001296 (A0A1S4GBG9), AGAP001882 (A0A1S4GD83), AGAP005449 (A0A1S4GP81), AGAP007870 (A0A1S4GWH0), AGAP008362 (A0A1S4GY26), AGAP008851 (A0A1S4GZF1), AGAP009641 (A0A1S4H1Q1), AGAP009511 (A0A1S4H237), AGAP011177 (A0A1S4H5Z6), AGAP011142 (A0A1S4H6W4), AGAP011587 (A0A1S4H734), AGAP011242 (A0A1S4H761), AGAP011823 (A0A1S4H7N6), AGAP011872 (A0A1S4H7Q4), AGAP011487 (A0A1S4H7V1), AGAP011932 (A0A1S4H7X0), AGAP011871 (A0A1S4H8V4), AGAP029657 (A0A453Z098)

Pathway: protein ubiquitination (protein modification) in Anopheles gambiae.
